MapMan bin: Cellular respiration > oxidative phosphorylation
Species: Carica papaya
Database: MapMan bin assignment (PLAZA 5.0)
Identifier: 2.4
Parent bin: Cellular respiration
Child terms with annotated genes: Cellular respiration > oxidative phosphorylation > NADH dehydrogenase complex (32); Cellular respiration > oxidative phosphorylation > alternative NAD(P)H dehydrogenase activities (9); Cellular respiration > oxidative phosphorylation > cytochrome c reductase complex (10); Cellular respiration > oxidative phosphorylation > cytochrome c (6); Cellular respiration > oxidative phosphorylation > cytochrome c oxidase complex (13); Cellular respiration > oxidative phosphorylation > ATP synthase complex (14)

Cellular respiration > oxidative phosphorylation > NADH dehydrogenase complex (32):
- Cpa.g.sc222.6
- Cpa.g.sc3.515
- Cpa.g.sc52.96
- Cpa.g.sc900.3
- Cpa.g.sc62.151
- Cpa.g.sc3096.1
- Cpa.g.sc81.101
- Cpa.g.sc276.5
- Cpa.g.sc123.48
- Cpa.g.sc115.33
- Cpa.g.sc116.77
- Cpa.g.sc19.280
- Cpa.g.sc2054.1
- Cpa.g.sc746.2
- Cpa.g.sc38.8
- Cpa.g.sc169.49
- Cpa.g.sc39.69
- Cpa.g.sc43.58
- Cpa.g.sc2.79
- Cpa.g.sc0.70
- Cpa.g.sc85.122
- Cpa.g.sc13.93
- Cpa.g.sc59.66
- Cpa.g.sc87.115
- Cpa.g.sc34.126
- Cpa.g.sc87.39
- Cpa.g.sc6.9
- Cpa.g.sc257.6
- Cpa.g.sc6.143
- Cpa.g.sc16.88
- Cpa.g.sc142.36
- Cpa.g.c32742

Cellular respiration > oxidative phosphorylation > alternative NAD(P)H dehydrogenase activities (9):
- Cpa.g.sc37.37
- Cpa.g.sc8.29
- Cpa.g.sc42.47
- Cpa.g.sc112.80
- Cpa.g.sc34.92
- Cpa.g.sc56.102
- Cpa.g.sc34.91
- Cpa.g.sc27.104
- Cpa.g.sc27.129

Cellular respiration > oxidative phosphorylation > cytochrome c reductase complex (10):
Cpa.g.sc130.13, Cpa.g.sc14.163, Cpa.g.sc1755.1, Cpa.g.sc2.267, Cpa.g.sc2.46, Cpa.g.sc25.29, Cpa.g.sc38.72, Cpa.g.sc5.21, Cpa.g.sc70.61, Cpa.g.sc78.41

Cellular respiration > oxidative phosphorylation > cytochrome c (6):
Cpa.g.sc113.15, Cpa.g.sc12.111, Cpa.g.sc21.74, Cpa.g.sc33.106, Cpa.g.sc37.42, Cpa.g.sc46.128

Cellular respiration > oxidative phosphorylation > cytochrome c oxidase complex (13):
Cpa.g.sc11.86 Cpa.g.sc3.377 Cpa.g.sc18.46 Cpa.g.sc97.88 Cpa.g.sc10.219 Cpa.g.sc263.4 Cpa.g.sc1.157 Cpa.g.sc127.44 Cpa.g.c34889 Cpa.g.sc80.62 Cpa.g.sc129.47 Cpa.g.sc283.6 Cpa.g.c32646

Cellular respiration > oxidative phosphorylation > ATP synthase complex (14):
Cpa.g.sc922.2, Cpa.g.sc131.39, Cpa.g.sc12.156, Cpa.g.sc190.10, Cpa.g.sc80.25, Cpa.g.sc2403.1, Cpa.g.sc80.20, Cpa.g.sc25.176, Cpa.g.sc1009.1, Cpa.g.sc80.22, Cpa.g.sc106.98, Cpa.g.sc130.54, Cpa.g.sc60.52, Cpa.g.sc65.97
